A KEGG organism pathway
Organism: Berryella wangjianweii (Prokaryotes > Bacteria > Actinomycetota > Berryella)
Derived from the reference map by orthology, which does not show that the pathway is active here.

## Interactions and regulation (reference wiring, genes placed by orthology)
  Key: -> activation, -| inhibition, => induced expression, =| repressed expression, --- binding, -+- dissociation, ..> indirect effect, -/- lost interaction, ... state change.
  HLV38_01185 [luxS] is linked to R-THMF (relation type not given)

## Genes
  HLV38_01185: S-ribosylhomocysteine lyase [K07173; EC 4.4.1.21]
  HLV38_02320: APC family permease [K20265]
  HLV38_04950: ABC transporter substrate-binding protein [K02035]
  HLV38_07130: ABC transporter substrate-binding protein [K02035]
  HLV38_04960: ABC transporter permease [K02033]
  HLV38_07125: ABC transporter permease [K02033]
  HLV38_07120: dipeptide/oligopeptide/nickel ABC transporter permease/ATP-binding protein [K02031]
  HLV38_04945: ABC transporter ATP-binding protein [K02031]
  HLV38_07115: ABC transporter ATP-binding protein [K02032]
  HLV38_05355: YidC/Oxa1 family membrane protein insertase [K03217]
  secD (HLV38_04400): protein translocase subunit SecD [K12257]
  secE (HLV38_07185): preprotein translocase subunit SecE [K03073]
  secG (HLV38_02480): preprotein translocase subunit SecG [K03075]
  secY (HLV38_00525): preprotein translocase subunit SecY [K03076]
  secA (HLV38_00150): preprotein translocase subunit SecA [K03070; EC 7.4.2.8]
  ftsY (HLV38_00670): signal recognition particle-docking protein FtsY [K03110]
  ffh (HLV38_00675): signal recognition particle protein [K03106; EC 3.6.5.4]

The pathway described above: Quorum sensing - Berryella wangjianweii
KEGG pathway bwa02024
Class: Cellular Processes > Cellular community - prokaryotes
